EMBL GEMs Flexithrix dorotheae DSM 6795: Membrane Metabolism
Organism: Flexithrix dorotheae DSM 6795
10 reactions and 1 gene.
The model file names no subsystems; reactions are grouped by the subsystem or pathway that their identifiers have in BiGG, VMH, KEGG or MetaCyc, so a group may be only a fragment of its pathway.

1. FASm220
   3 H+ + (S)-Methylmalonyl-CoA + 2 NADPH + Arachidic acid -> CO2 + CoA + H2O + 2 NADP+ + Methyl behenic acid  (cytosol)
   Genes: WP_020528665.1

2. FASm240
   3 H+ + (S)-Methylmalonyl-CoA + 2 NADPH + Methyl behenic acid -> CO2 + CoA + H2O + 2 NADP+ + Dimethyl lignoceric acid  (cytosol)
   Genes: WP_020528665.1

3. FASm260
   3 H+ + (S)-Methylmalonyl-CoA + 2 NADPH + Dimethyl lignoceric acid -> CO2 + CoA + H2O + 2 NADP+ + Tri-methyl hexacosanoate  (cytosol)
   Genes: WP_020528665.1

4. FASm280
   3 H+ + (S)-Methylmalonyl-CoA + 2 NADPH + Tri-methyl hexacosanoate -> CO2 + CoA + H2O + 2 NADP+ + Tetra-methyl octacosanoate  (cytosol)
   Genes: WP_020528665.1

5. PDIMAS
   2 H+ + 2 Tetra-methyl octacosanoate + Phthiocerol A -> 2 H2O + Phthiocerol dimycocerosate A (Mtb)  (cytosol)

6. GGLUCT2
   5 L Glutamyl L alanine -> L-Alanine + 5-Oxoproline  (cytosol)

7. PREPTHS
   14 H+ + 2 Malonyl-CoA + 2 (S)-Methylmalonyl-CoA + 10 NADPH + Eicosanoyl-ACP (n-C20:0) -> 2 CO2 + 4 CoA + 5 H2O + 10 NADP+ + Phthiocerol precursor bound ACP  (cytosol)

8. PREPHACPH
   H2O + Phthiocerol precursor bound ACP -> Acyl carrier protein + H+ + Phthiocerol precursor  (cytosol)

9. PHTHDLS
   H+ + Phthiocerol precursor -> CO2 + Phthiodolone  (cytosol)

10. PHTHS
   S-Adenosyl-L-methionine + NADPH + Phthiodolone -> S-Adenosyl-L-homocysteine + NADP+ + Phthiocerol A  (cytosol)